EMBL GEMs Cellulosilyticum ruminicola JCM 14822: Galactose metabolism
Organism: Cellulosilyticum ruminicola JCM 14822
5 reactions and 3 genes.
The model file names no subsystems; reactions are grouped by the subsystem or pathway that their identifiers have in BiGG, VMH, KEGG or MetaCyc, so a group may be only a fragment of its pathway.

1. 6-phospho-beta-galactosidase (6PGALSZ)
   H2O + Lactose-6-phosphate → D-Glucose + D-Galactose 6-phosphate  (cytosol)
   Genes: WP_054742750.1

2. Galactose-6-phosphate isomerase (GAL6PI)
   D-Galactose 6-phosphate ⇌ D-Tagatose 6-phosphate  (cytosol)

3. Galactose 1 phosphate uridylyltransferase (GALT), EC 2.7.7.64
   Alpha-D-Galactose 1-phosphate + H+ + UTP ⇌ Diphosphate + UDPgalactose  (cytosol)
   Genes: WP_054739931.1 or WP_054741341.1

4. Beta-glucuronidase (tryptophanyl) (GLCAASE3)
   H2O + Tryptophanyl-beta-D-glucuronide → D-Glucuronate + H+ + L-Tryptophan  (cytosol)

5. Glucuronosyltransferase (tryptophanyl) (GLCURT)
   L-Tryptophan + UDP-D-glucuronate ⇌ UDP + Tryptophanyl-beta-D-glucuronide  (cytosol)